Limonene and pinene degradation - Mycobacterium tuberculosis H37Rv
KEGG pathway mtv00903
Organism: Mycobacterium tuberculosis H37Rv (Prokaryotes > Bacteria > Actinomycetota > Mycobacterium)
Genes are placed on KEGG's reference pathway by orthology. The organism may not use every step.
Class: Metabolism > Metabolism of terpenoids and polyketides

Reactions
- Perillyl aldehyde => Perillic acid. Perillyl aldehyde + H2O + NAD+ <=> Perillic acid + NADH + H+ (R06366, EC 1.2.1.3). Catalysed by aldehyde dehydrogenase (NAD+): RVBD_0147, RVBD_0223c, RVBD_0768.
- (R)-Limonene => Limonene-1,2-epoxide. (R)-Limonene + NADH + Oxygen + H+ <=> Limonene-1,2-epoxide + NAD+ + H2O (R06398, EC 1.14.13.107). Catalysed by limonene 1,2-monooxygenase: RVBD_3618.
- Limonene-1,2-epoxide => Limonene-1,2-diol. Limonene-1,2-epoxide + H2O <=> Limonene-1,2-diol (R05784, EC 3.3.2.8). Catalysed by limonene-1,2-epoxide hydrolase: RVBD_2740.
- (S)-Limonene => (4S)-Limonene-1,2-epoxide. (S)-Limonene + NADH + H+ + Oxygen <=> (4S)-Limonene-1,2-epoxide + NAD+ + H2O (R09385, EC 1.14.13.107). Catalysed by limonene 1,2-monooxygenase: RVBD_3618.
- (4S)-Limonene-1,2-epoxide => (1R,2R,4S)-Limonene-1,2-diol. (4S)-Limonene-1,2-epoxide + H2O <=> (1R,2R,4S)-Limonene-1,2-diol (R09387, EC 3.3.2.8). Catalysed by limonene-1,2-epoxide hydrolase: RVBD_2740.
- (S)-Limonene => (4S)-Limonene-1,2-epoxide. (S)-Limonene + NADPH + Oxygen + H+ <=> (4S)-Limonene-1,2-epoxide + NADP+ + H2O (R09389, EC 1.14.13.107). Catalysed by limonene 1,2-monooxygenase: RVBD_3618.
- (R)-Limonene => Limonene-1,2-epoxide. (R)-Limonene + NADPH + Oxygen + H+ <=> Limonene-1,2-epoxide + NADP+ + H2O (R09393, EC 1.14.13.107). Catalysed by limonene 1,2-monooxygenase: RVBD_3618.

Compounds on the reference map, across all species
(S)-Limonene; (-)-trans-Carveol; (-)-Carvone; (-)-Perillyl alcohol; Perillyl aldehyde; (R)-Limonene; Limonene-1,2-epoxide; Limonene-1,2-diol; (+)-(S)-Carvone; (4R,6R)-cis-Carveol; (1R,2R,4R)-Dihydrocarveol; (1R,2S,4R)-Neo-dihydrocarveol; (1R,4R)-Dihydrocarvone; (1S,2S,4R)-Iso-dihydrocarveol; (1S,2R,4R)-Neoiso-dihydrocarveol; (1S,4R)-Iso-dihydrocarvone; (4R,7R)-4-Isopropenyl-7-methyl-2-oxo-oxepanone; (3S,6R)-6-Isopropenyl-3-methyl-2-oxo-oxepanone; (3R)-6-Hydroxy-3-isopropenyl-heptanoate; (3R)-3-Isopropenyl-6-oxoheptanoate; (5R)-6-Hydroxy-5-isopropenyl-2-methylhexanoate; (3R)-3-Isopropenyl-6-oxoheptanoyl-CoA; (4S,6S)-cis-Carveol; (+)-trans-Carveol; (1R,2S,4S)-Neoiso-dihydrocarveol; (1R,2R,4S)-Iso-dihydrocarveol; (1R,4S)-Iso-dihydrocarvone; (1S,2S,4S)-Dihydrocarveol; (4S,7R)-4-Isopropenyl-7-methyl-2-oxo-oxepanone; (1S,4S)-Dihydrocarvone; (1S,2R,4S)-Neo-dihydrocarveol; (3S)-6-Hydroxy-3-isopropenyl-heptanoate; (3S,6S)-6-Isopropenyl-3-methyl-2-oxo-oxepanone; (3S)-3-Isopropenyl-6-oxoheptanoate; (5S)-6-Hydroxy-5-isopropenyl-2-methylhexanoate; (3S)-3-Isopropenyl-6-oxoheptanoyl-CoA; Perillic acid; Perillyl-CoA; 2-Hydroxy-4-isopropenylcyclohexane-1-carboxyl-CoA; 4-Isopropenyl-2-oxy-cyclohexanecarboxyl-CoA; 3-Isopropenylpimelyl-CoA; (1S,4R)-1-Hydroxy-2-oxolimonene; (4R)-7-Hydroxy-4-isopropenyl-7-methyl-2-oxo-oxepanone; (4S)-Limonene-1,2-epoxide; (1R,2R,4S)-Limonene-1,2-diol; (1R,4S)-1-Hydroxy-2-oxolimonene; (4S)-7-Hydroxy-4-isopropenyl-7-methyl-2-oxo-oxepanone
